Ubiquinone and other terpenoid-quinone biosynthesis - Helicobacter bizzozeronii
KEGG pathway hbi00130
Organism: Helicobacter bizzozeronii (Prokaryotes > Bacteria > Campylobacterota > Helicobacter)
Derived from the reference map by orthology, which does not show that the pathway is active here.
Class: Metabolism > Metabolism of cofactors and vitamins

Ubiquinone (UQ), also called coenzyme Q, and plastoquinone (PQ) are electron carriers in oxidative phosphorylation and photosynthesis, respectively. The quinoid nucleus of ubiquinone is derived from the shikimate pathway; 4-hydroxybenzoate is directly formed from chorismate in bacteria, while it can be formed from either chorismate or tyrosine in yeast. The following biosynthesis of terpenoid moiety involves reactions of prenylation, decarboxylation, and three hydroxylations alternating with three methylations. The order of these reactions are somewhat different between bacteria and yeast. Phylloquinone (vitamin K1), menaquinone (vitamin K2), and tocopherol (vitamin E) are fat-soluble vitamins. Phylloquinone is a compound present in all photosynthetic plants serving as a cofactor for photosystem I-mediated electron transport. Menaquinone is an obligatory component of the electron-transfer pathway in bacteria.

## Menaquinone biosynthesis, modified futalosine pathway (module M00931, complete in this genome)
(1) Chorismate => 3-[(1-Carboxyvinyl)oxy]benzoate. Chorismate <=> 3-[(1-Carboxyvinyl)oxy]benzoate + H2O (R10666, EC 4.2.1.151). Catalysed by chorismate dehydratase: HBZC1_06020.
(2) 3-[(1-Carboxyvinyl)oxy]benzoate => 6-Amino-6-deoxyfutalosine. S-Adenosyl-L-methionine + 3-[(1-Carboxyvinyl)oxy]benzoate + H2O <=> 6-Amino-6-deoxyfutalosine + L-Methionine + HCO3- (R10667, EC 2.5.1.120). Catalysed by aminodeoxyfutalosine synthase: HBZC1_18300.
(3) 6-Amino-6-deoxyfutalosine => Dehypoxanthine futalosine. 6-Amino-6-deoxyfutalosine + H2O <=> Dehypoxanthine futalosine + Adenine (R10668, EC 3.2.2.30). Catalysed by adenosylhomocysteine/aminodeoxyfutalosine nucleosidase: HBZC1_03560.
(4) Dehypoxanthine futalosine => Cyclic dehypoxanthine futalosine. Dehypoxanthine futalosine + S-Adenosyl-L-methionine <=> Cyclic dehypoxanthine futalosine + 5'-Deoxyadenosine + L-Methionine (R08588, EC 1.21.98.1). Catalysed by cyclic dehypoxanthinyl futalosine synthase: HBZC1_18320.
(5) Cyclic dehypoxanthine futalosine => 1,4-Dihydroxy-6-naphthoate. Cyclic dehypoxanthine futalosine <=> 1,4-Dihydroxy-6-naphthoate + Glycerone (R08589, EC 4.1.99.29). Catalysed by 5,8-dihydroxy-2-naphthoate synthase: HBZC1_18240.

## Further reactions
- 4-Hydroxybenzoate + all-trans-Polyprenyl diphosphate => 4-Hydroxy-3-polyprenylbenzoate. all-trans-Polyprenyl diphosphate + 4-Hydroxybenzoate <=> 4-Hydroxy-3-polyprenylbenzoate + Diphosphate (R05000, EC 2.5.1.39). Catalysed by 4-hydroxybenzoate polyprenyltransferase: HBZC1_11690.
- 2-Methoxy-6-all-trans-polyprenyl-1,4-benzoquinol => 5-Methoxy-2-methyl-3-(all-trans-polyprenyl)benzene-1,4-diol. S-Adenosyl-L-methionine + 2-Methoxy-6-all-trans-polyprenyl-1,4-benzoquinol <=> S-Adenosyl-L-homocysteine + 5-Methoxy-2-methyl-3-(all-trans-polyprenyl)benzene-1,4-diol (R09737, EC 2.1.1.201). Catalysed by demethylmenaquinone methyltransferase / 2-methoxy-6-polyprenyl-1,4-benzoquinol methylase: HBZC1_13680.
- Demethylmenaquinol => Menaquinol. Demethylmenaquinol + S-Adenosyl-L-methionine <=> Menaquinol + S-Adenosyl-L-homocysteine (R09736, EC 2.1.1.163). Catalysed by demethylmenaquinone methyltransferase / 2-methoxy-6-polyprenyl-1,4-benzoquinol methylase: HBZC1_13680.
- 4-Hydroxy-3-polyprenylbenzoate => 2-Polyprenylphenol. 2-Polyprenylphenol + CO2 <=> 4-Hydroxy-3-polyprenylbenzoate (R04985, EC 4.1.1.98). Catalysed by 4-hydroxy-3-polyprenylbenzoate decarboxylase: HBZC1_08190; flavin prenyltransferase: HBZC1_13740.
- 6-Amino-6-deoxyfutalosine => Futalosine. 6-Amino-6-deoxyfutalosine + H2O <=> Futalosine + Ammonia (R10695, EC 3.5.4.40). Catalysed by aminodeoxyfutalosine deaminase: HBZC1_02140.
- 2-Polyprenyl-6-methoxy-1,4-benzoquinone + S-Adenosyl-L-methionine <=> 2-Polyprenyl-3-methyl-6-methoxy-1,4-benzoquinone + S-Adenosyl-L-homocysteine (R08774). Catalysed by demethylmenaquinone methyltransferase / 2-methoxy-6-polyprenyl-1,4-benzoquinol methylase: HBZC1_13680.

## Modules complete in this genome
- Menaquinone biosynthesis, modified futalosine pathway (M00931)
